L-serine biosynthesis in Acinetobacter wuhouensis

Class: Amino-acid biosynthesis. Proteins placed by automatic annotation (unreviewed entries).

Sub-pathway: L-serine from 3-phospho-D-glycerate
Step 1 of 3: phosphoglycerate dehydrogenase (EC 1.1.1.95); 2-oxoglutarate reductase (EC 1.1.1.399). Genes: EXU28_07065 (A0A3G2T692)
  (2R)-3-phosphoglycerate + NAD(+) = 3-phosphooxypyruvate + NADH + H(+) [RHEA:12641]
  (R)-2-hydroxyglutarate + NAD(+) = 2-oxoglutarate + NADH + H(+) [RHEA:49612]
Step 2 of 3: phosphoserine transaminase (EC 2.6.1.52). Genes: serC (EXU28_14410, A0A4V2DMU0)
  O-phospho-L-serine + 2-oxoglutarate = 3-phosphooxypyruvate + L-glutamate [RHEA:14329]
  4-(phosphooxy)-L-threonine + 2-oxoglutarate = (R)-3-hydroxy-2-oxo-4-phosphooxybutanoate + L-glutamate [RHEA:16573]
Step 3 of 3: phosphoserine phosphatase (EC 3.1.3.3). Genes: serB (EXU28_03745, A0A385C0P8)
  O-phospho-L-serine + H2O = L-serine + phosphate [RHEA:21208]
  O-phospho-D-serine + H2O = D-serine + phosphate [RHEA:24873]
